Biotin metabolism - Lysobacter enzymogenes M497-1
KEGG pathway lem00780
Organism: Lysobacter enzymogenes M497-1 (Prokaryotes > Bacteria > other Gammaproteobacteria > Lysobacter)
Genes are placed on KEGG's reference pathway by orthology. The organism may not use every step.
Class: Metabolism > Metabolism of cofactors and vitamins

Biotin (vitamin H or vitamin B7) is the essential cofactor of biotin-dependent carboxylases, such as pyruvate carboxylase and acetyl-CoA carboxylase. Mammals cannot synthesize biotin, while in bacteria, fungi, and plants it is synthesized from pimelate thioester through different pathways. In E. coli and many organisms, pimelate thioester is derived from malonyl-ACP. The pathway starts with the methylation to malonyl-ACP methyl ester, followed by the fatty acid chain elongation cycle to form pimeloyl-ACP methyl ester, which is then demethylated to form pimeloyl-ACP. Pimeloyl-ACP is converted to biotin through the final four steps in the biotin bicyclic ring assembly, which are conserved among biotin-producing organisms. In B. subtilis, biotin is derived from pimeloyl-ACP formed by oxidative cleavage of long-chain acyl-ACPs. Some bacteria synthesize biotin from pimeloyl-CoA derived from pimelate. Biotin is covalently attached to biotin-dependent carboxylase by biotin protein ligase, also known as holocarboxylase synthase in mammals, to form an active holocarboxylase. After degradation of the biotinylated carboxylase into biocytin, it is further degraded by biotinidase to release free biotin, which is recycled in holocarboxylase synthesis. Biotin is catabolized by beta-oxidation of the valeric acid side chain or oxidation of sulfur in the heterocyclic ring.

Biotin biosynthesis, pimeloyl-ACP/CoA => biotin (module M00123, complete in this genome)
Step 1: Pimeloyl-[acyl-carrier protein] => 8-Amino-7-oxononanoate. Pimeloyl-[acyl-carrier protein] + L-Alanine <=> 8-Amino-7-oxononanoate + Acyl-carrier protein + CO2 (R10124, EC 2.3.1.47). Catalysed by 8-amino-7-oxononanoate synthase: LEN_0284.
Step 2: New starting compound: Pimeloyl-CoA => 8-Amino-7-oxononanoate. Pimeloyl-CoA + L-Alanine <=> 8-Amino-7-oxononanoate + CoA + CO2 (R03210, EC 2.3.1.47). Catalysed by 8-amino-7-oxononanoate synthase: LEN_0284.
Step 3: 8-Amino-7-oxononanoate => 7,8-Diaminononanoate. S-Adenosyl-L-methionine + 8-Amino-7-oxononanoate <=> S-Adenosyl-4-methylthio-2-oxobutanoate + 7,8-Diaminononanoate (R03231, EC 2.6.1.62). Catalysed by adenosylmethionine---8-amino-7-oxononanoate aminotransferase: bioA (LEN_1212).
Step 4: 7,8-Diaminononanoate => Dethiobiotin. ATP + 7,8-Diaminononanoate + CO2 <=> ADP + Orthophosphate + Dethiobiotin (R03182, EC 6.3.3.3). Catalysed by dethiobiotin synthetase: bioD (LEN_4228).
Step 5: Dethiobiotin => Biotin. Dethiobiotin + Sulfur donor + 2 S-Adenosyl-L-methionine + 2 e- + 2 H+ <=> Biotin + 2 L-Methionine + 2 5'-Deoxyadenosine (R01078, EC 2.8.1.6). Catalysed by biotin synthase: bioB (LEN_0283).

Pimeloyl-ACP biosynthesis, BioC-BioH pathway, malonyl-ACP => pimeloyl-ACP (module M00572, partly present)
Step 1: Malonyl-[acyl-carrier protein] => Malonyl-[acp] methyl ester. S-Adenosyl-L-methionine + Malonyl-[acyl-carrier protein] <=> S-Adenosyl-L-homocysteine + Malonyl-[acp] methyl ester (R09543, EC 2.1.1.197). Catalysed by malonyl-CoA O-methyltransferase: bioC (LEN_0286).
Step 2: Malonyl-[acp] methyl ester => 3-Ketoglutaryl-[acp] methyl ester. Malonyl-[acp] methyl ester + Malonyl-[acyl-carrier protein] <=> 3-Ketoglutaryl-[acp] methyl ester + CO2 + Acyl-carrier protein (R10115, EC 2.3.1.179, 2.3.1.41). Catalysed by 3-oxoacyl-[acyl-carrier-protein] synthase I: LEN_0472; 3-oxoacyl-[acyl-carrier-protein] synthase II: LEN_3271.
Step 3: 3-Ketoglutaryl-[acp] methyl ester => 3-Hydroxyglutaryl-[acp] methyl ester. 3-Ketoglutaryl-[acp] methyl ester + NADPH + H+ <=> 3-Hydroxyglutaryl-[acp] methyl ester + NADP+ (R10116, EC 1.1.1.100). Catalysed by 3-oxoacyl-[acyl-carrier protein] reductase: LEN_0405, LEN_0468, LEN_0697, LEN_2373, LEN_2597, LEN_2855, fabG (LEN_3273).
Step 4: 3-Hydroxyglutaryl-[acp] methyl ester => Enoylglutaryl-[acp] methyl ester. 3-Hydroxyglutaryl-[acp] methyl ester <=> Enoylglutaryl-[acp] methyl ester + H2O (R10117, EC 4.2.1.59). Catalysed by 3-hydroxyacyl-[acyl-carrier-protein] dehydratase: LEN_1733.
Step 5: Enoylglutaryl-[acp] methyl ester => Glutaryl-[acp] methyl ester. Reaction R10118. No gene is listed for this step.
Step 6: Glutaryl-[acp] methyl ester => 3-Ketopimeloyl-[acp] methyl ester. Glutaryl-[acp] methyl ester + Malonyl-[acyl-carrier protein] <=> 3-Ketopimeloyl-[acp] methyl ester + CO2 + Acyl-carrier protein (R10119, EC 2.3.1.179, 2.3.1.41). Catalysed by 3-oxoacyl-[acyl-carrier-protein] synthase I: LEN_0472; 3-oxoacyl-[acyl-carrier-protein] synthase II: LEN_3271.
Step 7: 3-Ketopimeloyl-[acp] methyl ester => 3-Hydroxypimeloyl-[acp] methyl ester. 3-Ketopimeloyl-[acp] methyl ester + NADPH + H+ <=> 3-Hydroxypimeloyl-[acp] methyl ester + NADP+ (R10120, EC 1.1.1.100). Catalysed by 3-oxoacyl-[acyl-carrier protein] reductase: LEN_0405, LEN_0468, LEN_0697, LEN_2373, LEN_2597, LEN_2855, fabG.
Step 8: 3-Hydroxypimeloyl-[acp] methyl ester => Enoylpimeloyl-[acp] methyl ester. 3-Hydroxypimeloyl-[acp] methyl ester <=> Enoylpimeloyl-[acp] methyl ester + H2O (R10121, EC 4.2.1.59). Catalysed by 3-hydroxyacyl-[acyl-carrier-protein] dehydratase: LEN_1733.
Step 9: Enoylpimeloyl-[acp] methyl ester => Pimeloyl-[acyl-carrier protein] methyl ester. Reaction R10122. No gene is listed for this step.
Step 10: Pimeloyl-[acyl-carrier protein] methyl ester => Pimeloyl-[acyl-carrier protein]. Pimeloyl-[acyl-carrier protein] methyl ester + H2O <=> Pimeloyl-[acyl-carrier protein] + Methanol (R09725, EC 3.1.1.85). Catalysed by pimeloyl-[acyl-carrier protein] methyl ester esterase: bioH (LEN_0285).

Further reactions
  8-Amino-7-(carboxyamino)nonanoate => Dethiobiotin. 8-Amino-7-(carboxyamino)nonanoate + ATP <=> Dethiobiotin + ADP + Orthophosphate (R12934, EC 6.3.3.3). Catalysed by dethiobiotin synthetase: bioD.
  Biotin => Biotinyl-5'-AMP. ATP + Biotin <=> Diphosphate + Biotinyl-5'-AMP (R01074, EC 6.3.4.15). Catalysed by BirA family transcriptional regulator, biotin operon repressor / biotin---[acetyl-CoA-carboxylase] ligase: LEN_0882.
  Biotinyl-5'-AMP => Holo-[carboxylase]. Biotinyl-5'-AMP + Apo-[carboxylase] <=> AMP + Holo-[carboxylase] (R05145, EC 6.3.4.15). Catalysed by BirA family transcriptional regulator, biotin operon repressor / biotin---[acetyl-CoA-carboxylase] ligase: LEN_0882.

Modules complete in this genome
  Biotin biosynthesis, pimeloyl-ACP/CoA => biotin (M00123)
